Organism: Rattus norvegicus (translated from human by orthology)
Modification: phosphorylation
Evidence: text mining, prediction, high-throughput screens or automatic expansion of pathway diagrams; not curated as such by hand; the effect may be indirect

Proteins and sites reported downstream:
Gsk3b: Ser9 [REACH; PMID 26022178]
Pak4: Ser181 [REACH, Sparser; PMID 22238634]

Upstream protein: Cd244